LOC100067869
Organism: Equus caballus

Receptors in cell-cell communication lists:
1. CD163: listed by ConnectomeDB2025; inferred from the human pair; PMID 27294203
2. CD22: listed by ConnectomeDB2025; inferred from the human pair; PMID 7706301
3. ITGAM: listed by ConnectomeDB2025; inferred from the human pair; PMID 8786317
4. ITGB2: listed by ConnectomeDB2025; inferred from the human pair; PMID 8786317
5. TLR4 (Toll-like receptor 4): listed by ConnectomeDB2025; inferred from the human pair; PMID 31076532